Organism: Agromyces ramosus. Proteins placed by automatic annotation (unreviewed entries).

Member: ribonucleoside-diphosphate reductase (EC 1.17.4.1). Genes: EV187_0850 (A0A4Q7MJC7), EV187_0849 (A0A4V2F016)
  a 2'-deoxyribonucleoside 5'-diphosphate + [thioredoxin]-disulfide + H2O = a ribonucleoside 5'-diphosphate + [thioredoxin]-dithiol [RHEA:23252]

Pathway: DNA replication (genetic information processing) in Agromyces ramosus.
